EMBL GEMs Cyclobacterium marinum DSM 745: Glycine and Serine Metabolism
Organism: Cyclobacterium marinum DSM 745
9 reactions and 12 genes.
The model file names no subsystems; reactions are grouped by the subsystem or pathway that their identifiers have in BiGG, VMH, KEGG or MetaCyc, so a group may be only a fragment of its pathway.

1. Alanine glyoxylate aminotransferase  irreversible, EC 2.6.1.44
   L-Alanine + Glyoxylate <-> Glycine + Pyruvate  (cytosol)
   Genes: WP_014020014.1

2. Glycine hydroxymethyltransferase, reversible, EC 2.1.2.1
   L-Serine + 5,6,7,8-Tetrahydrofolate <-> Glycine + H2O + 5,10-Methylenetetrahydrofolate  (cytosol)
   Genes: WP_014019171.1

3. Glycine C-acetyltransferase, EC 2.3.1.37
   Acetyl-CoA + Glycine <-> L-2-Amino-3-oxobutanoate + Coenzyme A  (cytosol)
   Genes: WP_014020125.1 or WP_014020556.1 or WP_014022347.1

4. D-serine dehydrogenase
   Nicotinamide adenine dinucleotide phosphate + D-Serine <-> 2-Aminomalonate semialdehyde + H+ + Nicotinamide adenine dinucleotide phosphate - reduced  (cytosol)
   Genes: WP_014019867.1

5. L-serine dehydrogenase, EC 1.1.1.276
   Nicotinamide adenine dinucleotide phosphate + L-Serine <-> 2-Aminomalonate semialdehyde + H+ + Nicotinamide adenine dinucleotide phosphate - reduced  (cytosol)
   Genes: WP_014019867.1

6. Glycerate kinase, EC 2.7.1.31
   ATP + (R)-Glycerate -> D-Glycerate 2-phosphate + ADP + H+  (cytosol)
   Genes: WP_014021240.1

7. Phosphoglycerate dehydrogenase, EC 1.1.1.95
   3-Phospho-D-glycerate + Nicotinamide adenine dinucleotide -> 3-Phosphohydroxypyruvate + H+ + Nicotinamide adenine dinucleotide - reduced  (cytosol)
   Genes: WP_014019092.1 or WP_014019320.1 or WP_014021049.1

8. Phosphoserine transaminase, EC 2.6.1.52
   3-Phosphohydroxypyruvate + L-Glutamate -> 2-Oxoglutarate + O-Phospho-L-serine  (cytosol)
   Genes: WP_014019788.1

9. L-serine deaminase, EC 4.3.1.19
   L-Serine -> Ammonium + Pyruvate  (cytosol)
   Genes: WP_014019912.1

Genes: WP_014020014.1, WP_014019867.1, WP_014019171.1, WP_014020125.1, WP_014020556.1, WP_014022347.1, WP_014021240.1, WP_014019092.1, WP_014019320.1, WP_014021049.1, WP_014019788.1, WP_014019912.1